One subsystem of EMBL GEMs Pseudoalteromonas piscicida DE2 B, a genome-scale metabolic model of Pseudoalteromonas piscicida DE2 B: 14 reactions and 1 gene.
The model file names no subsystems; reactions are grouped by the subsystem or pathway that their identifiers have in BiGG, VMH, KEGG or MetaCyc, so a group may be only a fragment of its pathway.

reaction | equation | compartment | EC | gene rule | PMID
DPHAPC100 | CoA + C10:0-Medium-chain length Polyhydroxyalkanoate. → (R)-Hydroxydecanoyl-CoA + Medium-chain length Polyhydroxyalkanoate growing. | cytosol | - | - | -
PHAPC100 | (R)-Hydroxydecanoyl-CoA + Medium-chain length Polyhydroxyalkanoate growing. → CoA + C10:0-Medium-chain length Polyhydroxyalkanoate. | cytosol | - | WP_088530054.1 | -
PHAPC120 | (R)-3-Hydroxydodecanoyl-CoA + Medium-chain length Polyhydroxyalkanoate growing. → CoA + C12:0-Medium-chain length Polyhydroxyalkanoate. | cytosol | - | WP_088530054.1 | -
DPHAPC120 | CoA + C12:0-Medium-chain length Polyhydroxyalkanoate. → (R)-3-Hydroxydodecanoyl-CoA + Medium-chain length Polyhydroxyalkanoate growing. | cytosol | - | - | -
PHAPC121 | (R)-Hydroxydodecanoyl-5-en-CoA + Medium-chain length Polyhydroxyalkanoate growing. → CoA + C12:1-Medium-chain length Polyhydroxyalkanoate. | cytosol | - | WP_088530054.1 | -
DPHAPC121 | CoA + C12:1-Medium-chain length Polyhydroxyalkanoate. → (R)-Hydroxydodecanoyl-5-en-CoA + Medium-chain length Polyhydroxyalkanoate growing. | cytosol | - | - | -
PHAPC140 | (R)-3-hydroxytetradecanoyl-coa + Medium-chain length Polyhydroxyalkanoate growing. → CoA + C14:0-Medium-chain length Polyhydroxyalkanoate. | cytosol | - | WP_088530054.1 | -
DPHAPC140 | CoA + C14:0-Medium-chain length Polyhydroxyalkanoate. → (R)-3-hydroxytetradecanoyl-coa + Medium-chain length Polyhydroxyalkanoate growing. | cytosol | - | - | -
PHAPC141 | (R)-3-hydroxy-cis-myristol-7-eoyl-CoA + Medium-chain length Polyhydroxyalkanoate growing. → CoA + C14:1-Medium-chain length Polyhydroxyalkanoate. | cytosol | - | WP_088530054.1 | -
DPHAPC141 | CoA + C14:1-Medium-chain length Polyhydroxyalkanoate. → (R)-3-hydroxy-cis-myristol-7-eoyl-CoA + Medium-chain length Polyhydroxyalkanoate growing. | cytosol | - | - | -
PHAPC60 | (R)-Hydroxyhexanoyl-CoA + Medium-chain length Polyhydroxyalkanoate growing. → CoA + C6:0-Medium-chain length Polyhydroxyalkanoate | cytosol | - | WP_088530054.1 | -
DPHAPC60 | CoA + C6:0-Medium-chain length Polyhydroxyalkanoate → (R)-Hydroxyhexanoyl-CoA + Medium-chain length Polyhydroxyalkanoate growing. | cytosol | - | - | -
PHAPC80 | (R)-Hydroxyoctanoyl-CoA + Medium-chain length Polyhydroxyalkanoate growing. → CoA + C8:0-Medium-chain length Polyhydroxyalkanoate. | cytosol | - | WP_088530054.1 | -
DPHAPC80 | CoA + C8:0-Medium-chain length Polyhydroxyalkanoate. → (R)-Hydroxyoctanoyl-CoA + Medium-chain length Polyhydroxyalkanoate growing. | cytosol | - | - | -

Subsystem: PHAs Metabolism